7,8-dihydroneopterin triphosphate biosynthesis in Hansenula anomala

Class: Cofactor biosynthesis. Proteins placed by automatic annotation (unreviewed entries).

Other members. Genes: WICANDRAFT_33219 (A0A1E3P0E4)
